Protein biosynthesis > ribosome biogenesis > large ribosomal subunit (LSU) > LSU processome > pre-60S ribosomal subunit nuclear assembly > ARPF2-ARRS1 assembly complex > component ARRS1
Glycine max, MapMan bin assignment (MapMan store resource 533)

Identifier: 17.1.2.2.1.11.2
Parent bin: Protein biosynthesis > ribosome biogenesis > large ribosomal subunit (LSU) > LSU processome > pre-60S ribosomal subunit nuclear assembly > ARPF2-ARRS1 assembly complex

Genes assigned to this bin (2):
- LOC100500145 (ribosome biogenesis regulatory protein homolog)
- LOC100527796 (ribosome biogenesis regulatory protein homolog)
